thiamine salvage III

Organism: Amaranthus hypochondriacus
Source: AhypochondriacusCyc enzyme list, placed on PMN pathways by enzyme name (computationally predicted pathway/genome database)

Identifier: PWY-6898
Synonyms: thiamin salvage III
Pathway class: Thiamine Diphosphate Salvage
Evidence in the reference record: computational

Reaction steps:
1. thiamine + ATP => H+ + thiamine diphosphate + AMP (EC 2.7.6.2; THIAMIN-PYROPHOSPHOKINASE-RXN)
   enzyme: thiamine pyrophosphokinase, encoded by AH012935, AH014151

Genes (2): AH012935, AH014151
